Xylan degradation in Steccherinum ochraceum

Class: Glycan degradation. Proteins placed by automatic annotation (unreviewed entries).

Other members. Genes: EIP91_006664 (A0A4R0R592)
